A KEGG organism pathway
Organism: Pectobacterium quasiaquaticum (Prokaryotes > Bacteria > Enterobacteria > Pectobacterium)
Derived from the reference map by orthology, which does not show that the pathway is active here.

## Genes
* ppiA (IG609_018270): peptidylprolyl isomerase A [K03767; EC 5.2.1.8]

The pathway described above: Viral life cycle - HIV-1 - Pectobacterium quasiaquaticum
KEGG pathway pqu03250
Class: Genetic Information Processing > Information processing in viruses
